# Lipid metabolism > lipid degradation

Organism: Avicennia marina
Source: MapMan bin assignment (PLAZA 5.0)

Lipid metabolism > lipid degradation > triacylglycerol lipase activities (16):
MSTRG.9548, MSTRG.16710, MSTRG.845, MSTRG.3261, MSTRG.18148, MSTRG.26840, MSTRG.6391, MSTRG.5858, MSTRG.19827, MSTRG.15565, MSTRG.15293, MSTRG.2880, MSTRG.5235, MSTRG.13536, MSTRG.20190, MSTRG.22256

Lipid metabolism > lipid degradation > phospholipase activities (44):
- MSTRG.10459
- MSTRG.10676
- MSTRG.1093
- MSTRG.11134
- MSTRG.1143
- MSTRG.12140
- MSTRG.12562
- MSTRG.12676
- MSTRG.12725
- MSTRG.13149
- MSTRG.13150
- MSTRG.13811
- MSTRG.14844
- MSTRG.17089
- MSTRG.17225
- MSTRG.17444
- MSTRG.17875
- MSTRG.18112
- MSTRG.18288
- MSTRG.18438
- MSTRG.19535
- MSTRG.19935
- MSTRG.20635
- MSTRG.20689
- MSTRG.2132
- MSTRG.21557
- MSTRG.21674
- MSTRG.21784
- MSTRG.22364
- MSTRG.22737
- MSTRG.22900
- MSTRG.24216
- MSTRG.25278
- MSTRG.2737
- MSTRG.27457
- MSTRG.27968
- MSTRG.2900
- MSTRG.365
- MSTRG.4606
- MSTRG.4813
- MSTRG.6785
- MSTRG.7231
- MSTRG.7521
- MSTRG.9183

Lipid metabolism > lipid degradation > fatty acid degradation (33):
MSTRG.18379, MSTRG.5102, MSTRG.23642, MSTRG.14846, MSTRG.9318, MSTRG.21948, MSTRG.12608, MSTRG.10626, MSTRG.9833, MSTRG.27996, MSTRG.21785, MSTRG.15119, MSTRG.17544, MSTRG.24797, MSTRG.16098, MSTRG.21790, MSTRG.15145, MSTRG.19002, MSTRG.10138, MSTRG.6569, MSTRG.5566, MSTRG.13540, MSTRG.2466, MSTRG.25290, MSTRG.27779,
MSTRG.15727, MSTRG.12975, MSTRG.6769, MSTRG.14300, MSTRG.23990, MSTRG.6563, MSTRG.3595, MSTRG.3866

Lipid metabolism > lipid degradation > glycerol metabolism (8):
- MSTRG.6409
- MSTRG.19839
- MSTRG.4700
- MSTRG.11155
- MSTRG.6215
- MSTRG.9152
- MSTRG.27484
- MSTRG.20551

Lipid metabolism > lipid degradation > sphingolipid degradation (11):
- MSTRG.17822
- MSTRG.16242
- MSTRG.20330
- MSTRG.21956
- MSTRG.22472
- MSTRG.15928
- MSTRG.12660
- MSTRG.21974
- MSTRG.9808
- MSTRG.24625
- MSTRG.13252

Identifier: 5.7
Parent bin: Lipid metabolism
Child terms with annotated genes: Lipid metabolism > lipid degradation > triacylglycerol lipase activities (16); Lipid metabolism > lipid degradation > phospholipase activities (44); Lipid metabolism > lipid degradation > fatty acid degradation (33); Lipid metabolism > lipid degradation > glycerol metabolism (8); Lipid metabolism > lipid degradation > sphingolipid degradation (11)
